One subsystem of EMBL GEMs Kitasatospora setae KM 6054, a genome-scale metabolic model of Kitasatospora setae KM 6054: 6 reactions and 11 genes.
The model file names no subsystems; reactions are grouped by the subsystem or pathway that their identifiers have in BiGG, VMH, KEGG or MetaCyc, so a group may be only a fragment of its pathway.

1. Glutamine synthetase, EC 6.3.1.2
   ATP + L-Glutamate + Ammonium → ADP + L-Glutamine + H+ + Phosphate  (cytosol)
   Genes: WP_014138681.1 or (WP_014133577.1 and WP_014135372.1 and WP_014135480.1 and WP_014138727.1)

2. Glutaminase, EC 6.3.5.5
   L-Glutamine + H2O → L-Glutamate + Ammonium  (cytosol)
   Genes: WP_033258386.1

3. Glutamate Decarboxylase, EC 4.1.1.15
   L-Glutamate + H+ → 4-Aminobutanoate + CO2  (cytosol)
   Genes: WP_014135640.1

4. Glutamate dehydrogenase  NAD, EC 1.4.1.4
   L-Glutamate + H2O + Nicotinamide adenine dinucleotide → 2-Oxoglutarate + H+ + Nicotinamide adenine dinucleotide - reduced + Ammonium  (cytosol)
   Genes: WP_014136018.1

5. Glutamate dehydrogenase (NADP), EC 1.4.1.4
   L-Glutamate + H2O + Nicotinamide adenine dinucleotide phosphate ⇌ 2-Oxoglutarate + H+ + Nicotinamide adenine dinucleotide phosphate - reduced + Ammonium  (cytosol)
   Genes: WP_014133551.1

6. Glutamate synthase (NADPH), EC 1.4.1.13
   2-Oxoglutarate + L-Glutamine + H+ + Nicotinamide adenine dinucleotide phosphate - reduced → 2 L-Glutamate + Nicotinamide adenine dinucleotide phosphate  (cytosol)
   Genes: WP_014135183.1 and WP_033258179.1

Genes: WP_014138681.1, WP_014133577.1, WP_014135372.1, WP_014135480.1, WP_014138727.1, WP_014135640.1, WP_014136018.1, WP_014133551.1, WP_033258386.1, WP_014135183.1, WP_033258179.1

Subsystem: Glutamate metabolism